# Viral life cycle - HIV-1 - Caulobacter sp. K31
KEGG pathway cak03250
Organism: Caulobacter sp. K31 (Prokaryotes > Bacteria > Alphaproteobacteria > Caulobacter)
The steps and any description are KEGG's general ones. This genome's genes are matched to them by orthology.
Class: Genetic Information Processing > Information processing in viruses

## Genes
  Caul_4156: peptidyl-prolyl cis-trans isomerase cyclophilin type [K03767; EC 5.2.1.8]
  Caul_1695: peptidyl-prolyl cis-trans isomerase cyclophilin type [K03767; EC 5.2.1.8]
  Caul_3453: peptidyl-prolyl cis-trans isomerase cyclophilin type [K03767; EC 5.2.1.8]
